RSF1: predicted functional interactions
Reactome functional interaction network. Organism: Homo sapiens.

- RSF1 has a predicted functional interaction (classifier score) with ATM (0.88), BAZ1B (0.89), BRD3 (0.91), CBX3 (0.91), CHD4 (0.89), EP300 (0.92), H2AZ1 (0.88), KAT6A (0.91), PHIP (0.90), RNF169 (0.89), SIRT7 (0.91), SMARCA1 (0.91), TRIM33 (0.92), UHRF1 (0.92).